UDP-alpha-D-xylose biosynthesis in Acromyrmex insinuator

Class: Nucleotide-sugar biosynthesis. Proteins placed by automatic annotation (unreviewed entries).

Sub-pathway: UDP-alpha-D-xylose from UDP-alpha-D-glucuronate
Step 1 of 1: UDP-glucuronate decarboxylase (EC 4.1.1.35). Genes: Uxs1 (G6Z75_0014178, A0A836JEC3)
  UDP-alpha-D-glucuronate + H(+) = UDP-alpha-D-xylose + CO2 [RHEA:23916]
